Organism: Oryza meridionalis
Source: OmeridionalisCyc enzyme list, placed on PMN pathways by enzyme name (computationally predicted pathway/genome database)

Reactions in order:
1. L-glutamate + ATP => γ-L-glutamyl 5-phosphate + ADP (EC 2.7.2.11)
   enzyme: glutamate 5-kinase, encoded by OMERI01G34240, OMERI05G16480
2. γ-L-glutamyl 5-phosphate + NADPH + H+ => L-glutamate 5-semialdehyde + phosphate + NADP+ (EC 1.2.1.41)
   enzyme: glutamate-5-semialdehyde dehydrogenase, encoded by OMERI01G34240, OMERI05G16480
3. an electron-transfer quinone + L-proline [in] => an electron-transfer quinol + H+ [in] + (S)-1-pyrroline-5-carboxylate [in] (EC 1.5.5.2; location: inner membrane (sensu Gram-negative Bacteria))
   enzyme: proline dehydrogenase, encoded by OMERI10G14400
4. H+ + H2O + (S)-1-pyrroline-5-carboxylate <=> L-glutamate 5-semialdehyde (spontaneous)
5. L-glutamate + L-glutamate 5-semialdehyde => L-ornithine + 2-oxoglutarate (EC 2.6.1.13)
   no enzyme is linked to this step in the database
   follows step 2
6. H2O + L-arginine => urea + L-ornithine (EC 3.5.3.1)
   no enzyme is linked to this step in the database
7. L-ornithine => L-Nδ-acetylornithine (EC 2.3.1)
   no enzyme is linked to this step in the database
   follows step 5

Genes (3): OMERI01G34240, OMERI05G16480, OMERI10G14400

The pathway described above is: L-Nδ-acetylornithine biosynthesis

Identifier: PWY-6922
Synonyms: L-N5-acetylornithine biosynthesis; Nδ-acetyl-L-ornithine biosynthesis; L-N-delta-acetylornithine biosynthesis; L-N-delta-acetylornithine biosynthesis; Nδ-acetyl-L-ornithine biosynthesis; L-N5-acetylornithine biosynthesis
Pathway class: L-Ornithine Biosynthesis
Evidence in the reference record: experimental
References: PMID 21917546

Summary (from the reference record of this pathway):
General Background Plants produce a number of non-standard amino acids that are not incorporated into proteins, including L-Nδ-acetylornithine [PMID 11354600, 12720365, 21917546]. Although some of these amino acids participate in primary metabolism, others may play a role in plant defense by directly causing harm to the attacking pathogen or herbivore or by making nitrogen less available to it (see refs in [PMID 21917546]). Elevated levels of L-Nδ-acetylornithine are produced in response to attack by several different insects, as well as the volatile phytohormone methyl jasmonate (MeJA) in Arabidopsis, and this compound can be detected in phloem exudates. L-Nδ-acetylornithine appears to act as a defense compound against phloem-feeding herbivores in Arabidopsis thaliana col where its effects may be both direct and indirect [PMID 21917546]. L-Nδ-acetylornithine has been detected in a number of different plants, including 25 ecotypes of Arabidopsis thaliana col. Within its larger taxonomic family, the Brassicaceae, this compound was also detected in Arabidopsis shokei, Arabidopsis suecica, Capsella rubella and Boechera stricta but it was not found in at least nine other related species that were tested including Brassica oleracea, Camelina sativa, and Thellungiella salsuginea [PMID 21917546]. However, L-Nδ-acetylornithine has been reported to exist in a number of other non-Brassicaceae plant species including Corydalis ochotensis, Asplenium nidus, Bistorta bistortoides and in the seeds of legumes such as Medicago truncatula, but its presence in other species, including several grasses, remains controversial [PMID 11809451, 21917546]. Outside of plants, L-Nδ-acetylornithine has been detected in mushrooms and in sea cucumber, but it is unclear how this non-standard amino acid is produced in these organisms. About This Pathway L-Nδ-acetylornithine can be produced from at least three different amino acids, namely, proline, arginine, and glutamate, based on radiotracer studies. It is likely that these are first transformed into the non-standard amino acid L-ornithine before they are acetylated by NATA1 [PMID 21917546]. Up-regulation of the flux through this pathway in Arabidopsis thaliana col appears to be regulated, at least in part, through changes in NATA1 transcript levels since stimuli such as MeJA and insect herbivory appear to cause increased levels of NATA1 expression followed by increased levels of L-Nδ-acetylornithine. There is evidence that L-Nδ-acetylornithine must also be broken down in Arabidopsis, but the catabolic pathway has not been uncovered to date [PMID 21917546].
